Organism: Zea mays Ms71
Source: MaizeGDB_E2P2_Ms71 E2P2 pathway table (computationally predicted pathway/genome database)

Reaction steps:
1. chlorophyll a + H2O => H+ + chlorophyllide a + phytol (EC 3.1.1.14)
   enzyme: chlorophyllase, encoded by Zm00035ab040420, Zm00035ab049360, Zm00035ab319580
2. chlorophyllide a + 2 H+ => pheophorbide a + Mg2+ (EC 4.99.1.10)
   no enzyme is linked to this step in the database
3. pheophorbide a + dioxygen + 2 reduced ferredoxin [iron-sulfur] cluster + 2 H+ => epoxypheophorbide a + H2O + 2 oxidized ferredoxin [iron-sulfur] cluster
   no enzyme is linked to this step in the database
4. epoxypheophorbide a + H2O => red chlorophyll catabolite (spontaneous)
5. red chlorophyll catabolite + 2 reduced ferredoxin [iron-sulfur] cluster + 2 H+ => primary fluorescent chlorophyll catabolite + 2 oxidized ferredoxin [iron-sulfur] cluster (EC 1.3.7.12)
   enzyme: red chlorophyll catabolite reductase, encoded by Zm00035ab028850
6. pheophorbide a + H2O + H+ => pyropheophorbide a + methanol + CO2 (EC 3.1.1.82)
   enzyme: pheophorbidase, encoded by Zm00035ab179310
   follows step 2

Genes (5): Zm00035ab040420, Zm00035ab049360, Zm00035ab319580, Zm00035ab028850, Zm00035ab179310

Pathway name: chlorophyll a degradation I

Identifier: PWY-5098
Pathway class: Chlorophyll a Degradation
Evidence in the reference record: computational

Summary (from the reference record of this pathway):
General Information: Chlorophyll degradation, corresponding to the loss of green color, is an integral part of leaf senescence and fruit ripening [PMID 16113212, 15012204, 10767575, 12675736]. Chlorophyll degradation occurs in plastids and is divided into early steps which are common to all plants and lead to the production of a colourless, blue-fluorescing intermediate (primary fluorescent chlorophyll catabolite or pFCC) via the formation of a red chlorophyll catabolite (RCC). The final steps of chlorophyll catabolism are species-specific and involve a diversity of modifications of pFCC before the catabolites are finally stored in the vacuole in the form of NCCs [PMID 15012204, 16448336]. NCCs share a common tetrapyrrolic skeleton with an oxygenolytically opened porphyrin macrocycle, with peripheral, species-specific modification at several side chains within different NCCs. The final conversion of modified FCCs to NCCs is a non-enzymatic reaction catalyzed by the acidic vacuolar pH. Enzymatic steps: One of the first step of chlorophyll degradation is dephytylation, or removal of the phytol moiety of the compound. A substantial portion of this phytol remains esterified with fatty acids and with acetic acid, whilst the rest is photooxidatively converted into various isoprenoid compounds. This step is catalyzed by chlorophyllases which have been described in several plants species (for review see [PMID 16448336]) and acts primarily on chlorophyll a. The second enzyme of the pathway, Mg dechelatase, remains elusive. This enzyme catalyzes the release of Mg2+ from chlorophyllide a in exchange from two protons to form pheophorbide a. Since the purification of the protein has been unsuccessful and has led to the detection of a low-molecular-weight compound rather than a protein, the removal of Mg2+ from chlorophyllide a has been postulated to be performed by a 'Mg-dechelating substance', or MCS. It is uncertain whether MCS represents an active cofactor of Mg-dechelatase. The structure of either Mg-dechelatase or MCS remains to be determined [PMID 16448336]. The next two steps are decisive in the loss of green colour. The ring-opening of, and production of the first identifiable colourless product pFCC from pheophorbide a requires two proteins from gerontoplasts membranes and stroma. Opening of the ring through oxygenolysis of pheophorbide a is catalyzed by the membrane-localized, nonheme iron-containing monooxygenase, pheophorbide a oxygenase (PaO) which yields red bilin RCC. This compound is channeled to RCCR which further reduces it to form pFCC. Both enzymes use reduced ferredoxin as immediate electron donor[PMID 15012204].
